A KEGG organism pathway
Organism: Pseudohongiella spirulinae (Prokaryotes > Bacteria > other Gammaproteobacteria > Pseudohongiella)
Projected from a reference pathway through KEGG orthologs, so not all of it need apply to this organism.

## Genes
PS2015_145: RNA pyrophosphohydrolase [K08311; EC 3.6.1.-]
PS2015_1824: Ribonuclease E [K08300; EC 3.1.26.12]
PS2015_764: ATP-dependent RNA helicase RhlB [K03732; EC 5.6.2.7]
PS2015_1400: enolase [K01689; EC 4.2.1.11]
PS2015_2653: Polyribonucleotide nucleotidyltransferase [K00962; EC 2.7.7.8]
PS2015_2562: RNA helicase [K11927; EC 5.6.2.7]
PS2015_643: Ribonuclease R [K12573; EC 3.1.13.1]
PS2015_170: ATP-dependent RNA helicase DeaD [K05592; EC 5.6.2.7]
PS2015_557: ATP-dependent DNA helicase RecQ [K03654; EC 5.6.2.4]
PS2015_433: transcription termination factor Rho [K03628]
PS2015_2846: Metallo-beta-lactamase family protein [K12574; EC 3.1.-.-]
PS2015_2497: Chaperone protein DnaK [K04043]
PS2015_2264: molecular chaperone GroEL [K04077; EC 5.6.1.7]
PS2015_2601: RNA-binding protein Hfq [K03666]
PS2015_2113: Polyphosphate kinase [K00937; EC 2.7.4.1]
PS2015_2758: Polyphosphate kinase [K00937; EC 2.7.4.1]
PS2015_2929: UDP-galactose-lipid carrier transferase [K22468; EC 2.7.4.34]
PS2015_2358: poly(A) polymerase [K00970; EC 2.7.7.19]

Name of this pathway: RNA degradation - Pseudohongiella spirulinae
KEGG pathway pspi03018
Class: Genetic Information Processing > Folding, sorting and degradation

The correct processing, quality control and turnover of cellular RNA molecules are critical to many aspects in the expression of genetic information. In eukaryotes, two major pathways of mRNA decay exist and both pathways are initiated by poly(A) shortening of the mRNA. In the 5' to 3' pathway, this is followed by decapping which then permits the 5' to 3' exonucleolytic degradation of transcripts. In the 3' to 5' pathway, the exosome, a large multisubunit complex, plays a key role. The exosome exists in archaeal cells, too. In bacteria, endoribonuclease E, a key enzyme involved in RNA decay and processing, organizes a protein complex called degradosome. RNase E or R interacts with the phosphate-dependent exoribonuclease polynucleotide phosphorylase, DEAD-box helicases, and additional factors in the RNA-degrading complex.
